A KEGG organism pathway
Organism: Nitratireductor rhodophyticola (Prokaryotes > Bacteria > Alphaproteobacteria > Nitratireductor)
Projected from a reference pathway through KEGG orthologs, so not all of it need apply to this organism.

Reactions:
- Geranylgeranyl diphosphate => Prephytoene diphosphate. 2 Geranylgeranyl diphosphate <=> Diphosphate + Prephytoene diphosphate (R02065, EC 2.5.1.32). Catalysed by 15-cis-phytoene synthase: T8J41_14250.
- Prephytoene diphosphate => 15-cis-Phytoene. Prephytoene diphosphate <=> Diphosphate + 15-cis-Phytoene (R04218, EC 2.5.1.32). Catalysed by 15-cis-phytoene synthase: T8J41_14250.
- Prephytoene diphosphate => 15-cis-Phytoene. Prephytoene diphosphate <=> all-trans-Phytoene + Diphosphate (R07270, EC 2.5.1.32). Catalysed by 15-cis-phytoene synthase: T8J41_14250.

Name of this pathway: Carotenoid biosynthesis - Nitratireductor rhodophyticola
KEGG pathway nrh00906
Class: Metabolism > Metabolism of terpenoids and polyketides
